Organism: Cenchrus purpureus
Source: MapMan bin assignment (PLAZA 5.0)

Genes assigned to this bin (7):
GWHGAORA002763, GWHGAORA002771, GWHGAORA029341, GWHGAORA029468, GWHGAORA037753, GWHGAORA057138, GWHGAORA064228

MapMan bin: DNA damage response > base excision repair (BER) > formamidopyrimidine-DNA glycosylase (FPG1)
Identifier: 14.5.1
Parent bin: DNA damage response > base excision repair (BER)
